Benzoate degradation - Dehalobacter restrictus
KEGG pathway drs00362
Organism: Dehalobacter restrictus (Prokaryotes > Bacteria > Clostridia > Dehalobacter)
Genes are placed on KEGG's reference pathway by orthology. The organism may not use every step.
Class: Metabolism > Xenobiotics biodegradation and metabolism

Reactions:
4-Hydroxy-2-oxopentanoate => Acetaldehyde + Pyruvate. Acetaldehyde + Pyruvate <=> 4-Hydroxy-2-oxopentanoate (R00750, EC 4.1.3.39). Catalysed by 4-hydroxy 2-oxovalerate aldolase: DEHRE_07000.
2-Hydroxymuconate <=> gamma-Oxalocrotonate (R03966, EC 5.3.2.6). Catalysed by 4-oxalocrotonate tautomerase: DEHRE_09535.
